Carbohydrate metabolism > starch metabolism > degradation > hydrolysis and phosphorolysis
Sorghum bicolor, MapMan bin assignment (PLAZA 5.0)

Identifier: 3.2.3.3
Parent bin: Carbohydrate metabolism > starch metabolism > degradation
Child terms with annotated genes: Carbohydrate metabolism > starch metabolism > degradation > hydrolysis and phosphorolysis > amylase activities (16); Carbohydrate metabolism > starch metabolism > degradation > hydrolysis and phosphorolysis > starch-debranching activities (2); Carbohydrate metabolism > starch metabolism > degradation > hydrolysis and phosphorolysis > plastidial glucanotransferase (DPE1) (1); Carbohydrate metabolism > starch metabolism > degradation > hydrolysis and phosphorolysis > plastidial alpha-glucan phosphorylase (1)

Carbohydrate metabolism > starch metabolism > degradation > hydrolysis and phosphorolysis > amylase activities (16):
LOC8069792, LOC8058060, LOC8070506, LOC8062554, LOC8080586, LOC8084089, LOC8083215, LOC8063704, LOC8065370, LOC110436912, LOC8075199, LOC110432978, LOC8083539, LOC8078919, Sobic.002G190500, LOC8072062

Carbohydrate metabolism > starch metabolism > degradation > hydrolysis and phosphorolysis > starch-debranching activities (2):
LOC8066007, LOC110432902

Carbohydrate metabolism > starch metabolism > degradation > hydrolysis and phosphorolysis > plastidial glucanotransferase (DPE1) (1):
LOC8079356

Carbohydrate metabolism > starch metabolism > degradation > hydrolysis and phosphorolysis > plastidial alpha-glucan phosphorylase (1):
- LOC110431626 (alpha-1,4 glucan phosphorylase L isozyme, chloroplastic/amyloplastic)
